Pathway: Lipopolysaccharide biosynthesis - Nitrospira moscoviensis
KEGG pathway nmv00540
Organism: Nitrospira moscoviensis (Prokaryotes > Bacteria > Nitrospirota > Nitrospira)
Genes are placed on KEGG's reference pathway by orthology. The organism may not use every step.
Class: Metabolism > Glycan biosynthesis and metabolism

## KDO2-lipid A biosynthesis, Raetz pathway, LpxL-LpxM type (module M00060, partly present)
1) UDP-N-acetyl-alpha-D-glucosamine => UDP-3-O-(3-hydroxytetradecanoyl)-N-acetylglucosamine. (3R)-3-Hydroxytetradecanoyl-[acyl-carrier protein] + UDP-N-acetyl-alpha-D-glucosamine <=> Acyl-carrier protein + UDP-3-O-(3-hydroxytetradecanoyl)-N-acetylglucosamine (R04567, EC 2.3.1.129). Catalysed by UDP-N-acetylglucosamine acyltransferase: lpxA (NITMOv2_3536).
2) UDP-3-O-(3-hydroxytetradecanoyl)-N-acetylglucosamine => UDP-3-O-(3-hydroxytetradecanoyl)-D-glucosamine. UDP-3-O-(3-hydroxytetradecanoyl)-N-acetylglucosamine + H2O <=> UDP-3-O-(3-hydroxytetradecanoyl)-D-glucosamine + Acetate (R04587, EC 3.5.1.108). Catalysed by UDP-3-O-[3-hydroxymyristoyl] N-acetylglucosamine deacetylase: lpxC (NITMOv2_0043).
3) UDP-3-O-(3-hydroxytetradecanoyl)-D-glucosamine => UDP-2,3-bis(3-hydroxytetradecanoyl)glucosamine. UDP-3-O-(3-hydroxytetradecanoyl)-D-glucosamine + (3R)-3-Hydroxytetradecanoyl-[acyl-carrier protein] <=> UDP-2,3-bis(3-hydroxytetradecanoyl)glucosamine + Acyl-carrier protein (R04550, EC 2.3.1.191). Catalysed by UDP-3-O-[3-hydroxymyristoyl] glucosamine N-acyltransferase: lpxD (NITMOv2_1855).
4) UDP-2,3-bis(3-hydroxytetradecanoyl)glucosamine => Lipid X. UDP-2,3-bis(3-hydroxytetradecanoyl)glucosamine + H2O <=> UMP + Lipid X (R04549, EC 3.6.1.54). Catalysed by UDP-2,3-diacylglucosamine hydrolase: NITMOv2_3535.
5) UDP-2,3-bis(3-hydroxytetradecanoyl)glucosamine + Lipid X => Lipid A disaccharide. UDP-2,3-bis(3-hydroxytetradecanoyl)glucosamine + Lipid X <=> UDP + Lipid A disaccharide (R04606, EC 2.4.1.182). Catalysed by lipid-A-disaccharide synthase: lpxB (NITMOv2_3533).
6) Lipid A disaccharide => 2,3,2'3'-Tetrakis(3-hydroxytetradecanoyl)-D-glucosaminyl-1,6-beta-D-glucosamine 1,4'-bisphosphate. ATP + Lipid A disaccharide <=> ADP + 2,3,2'3'-Tetrakis(3-hydroxytetradecanoyl)-D-glucosaminyl-1,6-beta-D-glucosamine 1,4'-bisphosphate (R04657, EC 2.7.1.130). Catalysed by tetraacyldisaccharide 4'-kinase: lpxK (NITMOv2_3528).
7) 2,3,2'3'-Tetrakis(3-hydroxytetradecanoyl)-D-glucosaminyl-1,6-beta-D-glucosamine 1,4'-bisphosphate => 3-Deoxy-D-manno-octulosonyl-lipid IV(A). 2,3,2'3'-Tetrakis(3-hydroxytetradecanoyl)-D-glucosaminyl-1,6-beta-D-glucosamine 1,4'-bisphosphate + CMP-3-deoxy-D-manno-octulosonate <=> 3-Deoxy-D-manno-octulosonyl-lipid IV(A) + CMP (R04658, EC 2.4.99.12). Catalysed by 3-deoxy-D-manno-octulosonic-acid transferase: waaA (NITMOv2_3529).
8) 3-Deoxy-D-manno-octulosonyl-lipid IV(A) => KDO2-lipid IVA. 3-Deoxy-D-manno-octulosonyl-lipid IV(A) + CMP-3-deoxy-D-manno-octulosonate <=> KDO2-lipid IVA + CMP (R05074, EC 2.4.99.13). Catalysed by 3-deoxy-D-manno-octulosonic-acid transferase: waaA.
9) KDO2-lipid IVA => Lauroyl-KDO2-lipid IV(A). Reaction R05146. No gene is listed for this step.
10) Lauroyl-KDO2-lipid IV(A) => KDO2-lipid A. Reaction R05075. No gene is listed for this step.

## Further reactions
Lipid IVB => Deacyl-lipid IVB. Lipid IVB + H2O <=> Deacyl-lipid IVB + (R)-3-Hydroxymyristic acid (R12198, EC 3.1.1.-). Catalysed by lipid A 3-O-deacylase: NITMOv2_0088, NITMOv2_2445, NITMOv2_4214.
2,3,2'3'-Tetrakis(3-hydroxytetradecanoyl)-D-glucosaminyl-1,6-beta-D-glucosamine 1,4'-bisphosphate => Deacyl-lipid IVA. 2,3,2'3'-Tetrakis(3-hydroxytetradecanoyl)-D-glucosaminyl-1,6-beta-D-glucosamine 1,4'-bisphosphate + H2O <=> Deacyl-lipid IVA + (R)-3-Hydroxymyristic acid (R12199, EC 3.1.1.-). Catalysed by lipid A 3-O-deacylase: NITMOv2_0088, NITMOv2_2445, NITMOv2_4214.
3-Deoxy-D-manno-octulosonyl-lipid IV(A) + CMP-3-deoxy-D-manno-octulosonate <=> Di[3-deoxy-D-manno-octulosonyl]-lipid IV(A) + CMP (R06285, EC 2.4.99.13). Catalysed by 3-deoxy-D-manno-octulosonic-acid transferase: waaA.

## Other genes on the map
rfaF_gmhB (NITMOv2_3527): LPS heptosyltransferase II and D,D-heptose 1,7-bisphosphate phosphatase (modular protein) [K02843; EC 2.4.99.24]
NITMOv2_3518: putative Lipopolysaccharide heptosyltransferase III [K02849; EC 2.4.99.25]
